DTDP-L-rhamnose biosynthesis in Mediterraneibacter torques

Class: Carbohydrate biosynthesis. Proteins placed by automatic annotation (unreviewed entries).

Member: dTDP-4-dehydrorhamnose 3,5-epimerase (EC 5.1.3.13). Genes: rfbC (RTSSTS7063_02854, A0A564URH3)
  dTDP-4-dehydro-6-deoxy-alpha-D-glucose = dTDP-4-dehydro-beta-L-rhamnose [RHEA:16969]
Other members. Genes: rmlD_2 (RTSSTS7063_02853, A0A564URQ2), rmlD_1 (RTSSTS7063_00625, A0A656CS25)
